L-homocysteine biosynthesis in Paracoccus sphaerophysae

Class: Amino-acid biosynthesis. Proteins placed by automatic annotation (unreviewed entries).

Sub-pathway: L-homocysteine from S-adenosyl-L-homocysteine
Step 1 of 1: adenosylhomocysteinase (EC 3.13.2.1). Genes: ahcY (IC63_14035, A0A099EWR5)
  S-adenosyl-L-homocysteine + H2O = L-homocysteine + adenosine [RHEA:21708]
